CDP-diacylglycerol biosynthesis in Aquicoccus porphyridii

Class: Phospholipid metabolism. Proteins placed by automatic annotation (unreviewed entries).

Sub-pathway: CDP-diacylglycerol from sn-glycerol 3-phosphate
Step 1 of 3: glycerol-3-phosphate 1-O-acyltransferase (EC 2.3.1.15). Genes: FLO80_15520 (A0A5A9Z5J8)
  sn-glycerol 3-phosphate + an acyl-CoA = a 1-acyl-sn-glycero-3-phosphate + CoA [RHEA:15325]
Step 3 of 3: phosphatidate cytidylyltransferase (EC 2.7.7.41). Genes: FLO80_02395 (A0A5A9ZV12)
  a 1,2-diacyl-sn-glycero-3-phosphate + CTP + H(+) = a CDP-1,2-diacyl-sn-glycerol + diphosphate [RHEA:16229]
